Pathway: Naphthalene degradation - Pseudomonas phenolilytica
KEGG pathway pphn00626
Organism: Pseudomonas phenolilytica (Prokaryotes > Bacteria > other Gammaproteobacteria > Pseudomonas)
Derived from the reference map by orthology, which does not show that the pathway is active here.
Class: Metabolism > Xenobiotics biodegradation and metabolism

Reactions
* 1-Hydroxymethylnaphthalene => 1-Naphthaldehyde. 1-Hydroxymethylnaphthalene + NAD+ <=> 1-Naphthaldehyde + NADH + H+ (R06917, EC 1.1.1.1). Catalysed by S-(hydroxymethyl)glutathione dehydrogenase / alcohol dehydrogenase: HU825_12565; alcohol dehydrogenase, propanol-preferring: HU825_04730, adhP (HU825_08145).
* (2-Naphthyl)methanol => 2-Naphthaldehyde. (2-Naphthyl)methanol + NAD+ <=> 2-Naphthaldehyde + NADH + H+ (R06927, EC 1.1.1.1). Catalysed by S-(hydroxymethyl)glutathione dehydrogenase / alcohol dehydrogenase: HU825_12565; alcohol dehydrogenase, propanol-preferring: HU825_04730, adhP.
